Protein ubiquitination in Plasmodium relictum

Class: Protein modification. Proteins placed by automatic annotation (unreviewed entries).

Other members. Genes: PRPF19 (PRELSG_0827000, A0A1J1H511), PRELSG_0306400 (A0A1J1H576), SKP1 (PRELSG_1103500, A0A1J1H6Z4), RNF5 (PRELSG_1121000, A0A1J1H7H4), UBA1 (PRELSG_1263700, A0A1J1HAW0), TEX1 (PRELSG_1144900, A0A1J1HCF2), UBA1 (PRELSG_1441400, A0A1J1HCJ8), DIA2 (PRELSG_1462100, A0A1J1HCS1), UBE4B (PRELSG_1308800, A0A1J1HCW2), UBA2 (PRELSG_1453100, A0A1J1HG22)
